One subsystem of 2792977.4 (emmamglass/bacterialvaginosis_interactions), a genome-scale metabolic model of Gardnerella piotii: 7 reactions and 10 genes.
The model file names no subsystems; reactions are grouped by the subsystem or pathway that their identifiers have in BiGG, VMH, KEGG or MetaCyc, so a group may be only a fragment of its pathway.
Identifiers like gvg:HMPREF0421_20325 are KEGG genes, often of other species, which seem to stand in for this genome's matching genes.

1. Phenylalanine Transaminase, EC 2.6.1.1, 2.6.1.5, 2.6.1.57
   L-Glutamate + Phenylpyruvate ⇌ 2-Oxoglutarate + L-Phenylalanine  (cytosol)
   Genes: gvg:HMPREF0421_20325 or gvh:HMPREF9231_0222

2. 2-phenylacetamide amidohydrolase, EC 3.5.1.4
   2-Phenylacetamide + H2O + H+ ⇌ PACT + NH3  (cytosol)
   Genes: vei:Veis_0353 or lagg:B0E33_10030

3. Phenylacetate-Coa Ligase, EC 6.2.1.30
   ATP + CoA + PACT → Phenylacetyl-CoA + PPi + AMP + 2 H+  (cytosol)
   Genes: dwd:DSCW_47150 or dalk:DSCA_28400

4. Phenylacetyl-Coa:Oxygen Oxidoreductase (1,2-Epoxidizing), EC 1.14.13.149
   NADPH + O2 + H+ + Phenylacetyl-CoA → 2-(1,2-Epoxy-1,2-dihydrophenyl)acetyl-CoA + H2O + NADP  (cytosol)
   Genes: bon:A361_12045

5. N-Benzoylglycine amidohydrolase, EC 3.5.1.32
   Hippurate + H2O ⇌ Glycine + Benzoate  (cytosol)
   Genes: spe:Spro_3206

6. Acetaldehyde Dehydrogenase (Acetylating), EC 1.2.1.10
   NAD + CoA + Acetaldehyde ⇌ NADH + Acetyl-CoA + H+  (cytosol)
   Genes: gvh:HMPREF9231_0240

7. Phenylpyruvate keto-enol-isomerase, EC 5.3.2.1
   Phenylpyruvate ⇌ enol-Phenylpyruvate  (cytosol)
   Genes: nos:Nos7107_4337

Genes: gvg:HMPREF0421_20325, gvh:HMPREF9231_0222, vei:Veis_0353, lagg:B0E33_10030, spe:Spro_3206, dwd:DSCW_47150, dalk:DSCA_28400, bon:A361_12045, gvh:HMPREF9231_0240, nos:Nos7107_4337

Subsystem: Phenylalanine metabolism